A KEGG organism pathway
Organism: Cuniculiplasma divulgatum (Prokaryotes > Archaea > Thermoplasmatota > Cuniculiplasma)
Projected from a reference pathway through KEGG orthologs, so not all of it need apply to this organism.

## Reaction sequence 1
(1) Chorismate => Anthranilate. Chorismate + Ammonia <=> Anthranilate + Pyruvate + H2O (R00985, EC 4.1.3.27). Catalysed by anthranilate synthase component I: CPM_1482; anthranilate synthase component II: CPM_1481. Alternatively: Chorismate + L-Glutamine <=> Anthranilate + Pyruvate + L-Glutamate (R00986, EC 4.1.3.27). Catalysed by anthranilate synthase component I: CPM_1482; anthranilate synthase component II: CPM_1481.
(2) Anthranilate <=> N-(5-Phospho-D-ribosyl)anthranilate. N-(5-Phospho-D-ribosyl)anthranilate + Diphosphate <=> Anthranilate + 5-Phospho-alpha-D-ribose 1-diphosphate (R01073, EC 2.4.2.18). Catalysed by anthranilate phosphoribosyltransferase: CPM_1484.
(3) N-(5-Phospho-D-ribosyl)anthranilate <=> 1-(2-Carboxyphenylamino)-1-deoxy-D-ribulose 5-phosphate (R03509, EC 5.3.1.24). Catalysed by phosphoribosylanthranilate isomerase: CPM_1483.
(4) 1-(2-Carboxyphenylamino)-1-deoxy-D-ribulose 5-phosphate <=> Indoleglycerol phosphate. 1-(2-Carboxyphenylamino)-1-deoxy-D-ribulose 5-phosphate <=> Indoleglycerol phosphate + CO2 + H2O (R03508, EC 4.1.1.48). Catalysed by indole-3-glycerol phosphate synthase: CPM_1480.
(5) Indoleglycerol phosphate <=> L-Tryptophan. L-Serine + Indoleglycerol phosphate <=> L-Tryptophan + D-Glyceraldehyde 3-phosphate + H2O (R02722, EC 4.2.1.20). Catalysed by tryptophan synthase alpha chain: CPM_1485; tryptophan synthase beta chain: CPM_1486.

## Reaction sequence 2 (genes listed for only part of it)
(1) Phosphoenolpyruvate + D-Erythrose 4-phosphate => 2-Dehydro-3-deoxy-D-arabino-heptonate 7-phosphate. Phosphoenolpyruvate + D-Erythrose 4-phosphate + H2O <=> 2-Dehydro-3-deoxy-D-arabino-heptonate 7-phosphate + Orthophosphate (R01826, EC 2.5.1.54). Catalysed by 3-deoxy-7-phosphoheptulonate synthase: CPM_1479, CPM_1915.
(2) 2-Dehydro-3-deoxy-D-arabino-heptonate 7-phosphate => 3-Dehydroquinate. 2-Dehydro-3-deoxy-D-arabino-heptonate 7-phosphate <=> 3-Dehydroquinate + Orthophosphate (R03083, EC 4.2.3.4). Catalysed by 3-dehydroquinate synthase: CPM_1725.
(3) 3-Dehydroquinate <=> 3-Dehydroshikimate. Reaction R03084. No gene is listed for this step.
(4) 3-Dehydroshikimate <=> Shikimate. Reaction R02413. No gene is listed for this step.
(5) Shikimate => Shikimate 3-phosphate. ATP + Shikimate <=> ADP + Shikimate 3-phosphate (R02412, EC 2.7.1.71). Catalysed by shikimate kinase: CPM_1727.
(6) Shikimate 3-phosphate <=> 5-O-(1-Carboxyvinyl)-3-phosphoshikimate. Phosphoenolpyruvate + Shikimate 3-phosphate <=> Orthophosphate + 5-O-(1-Carboxyvinyl)-3-phosphoshikimate (R03460, EC 2.5.1.19). Catalysed by 3-phosphoshikimate 1-carboxyvinyltransferase: CPM_1728.
(7) 5-O-(1-Carboxyvinyl)-3-phosphoshikimate => Chorismate. 5-O-(1-Carboxyvinyl)-3-phosphoshikimate <=> Chorismate + Orthophosphate (R01714, EC 4.2.3.5). Catalysed by chorismate synthase: CPM_0380.

## Further reactions
  Phenylpyruvate <=> L-Phenylalanine. L-Phenylalanine + 2-Oxoglutarate <=> Phenylpyruvate + L-Glutamate (R00694, EC 2.6.1.1). Catalysed by aspartate aminotransferase: CPM_0809.
  3-(4-Hydroxyphenyl)pyruvate <=> L-Tyrosine. L-Tyrosine + 2-Oxoglutarate <=> 3-(4-Hydroxyphenyl)pyruvate + L-Glutamate (R00734, EC 2.6.1.1). Catalysed by aspartate aminotransferase: CPM_0809.
  Indoleglycerol phosphate <=> Indole. Indoleglycerol phosphate <=> Indole + D-Glyceraldehyde 3-phosphate (R02340, EC 4.2.1.20). Catalysed by tryptophan synthase alpha chain: CPM_1485; tryptophan synthase beta chain: CPM_1486.
  Indole => L-Tryptophan. L-Serine + Indole <=> L-Tryptophan + H2O (R00674, EC 4.2.1.20). Catalysed by tryptophan synthase alpha chain: CPM_1485; tryptophan synthase beta chain: CPM_1486.

Name of this pathway: Phenylalanine, tyrosine and tryptophan biosynthesis - Cuniculiplasma divulgatum
KEGG pathway cdiv00400
Class: Metabolism > Amino acid metabolism

## Modules complete in this genome
  Tryptophan biosynthesis, chorismate => tryptophan (M00023)
